Exchange and demand reactions in Nitrospiraceae bacterium
Subsystem of Nitrospiraceae bacterium isolate NOB02 (Dengtongchu/Genome-metabolic-model), a genome-scale metabolic model of Nitrospiraceae bacterium. It holds 10 reactions.

Boundary reactions, extracellular space, both ways: 2-Oxobutanoate; D-Galacturonate; Myo-Inositol; Propanoyl phosphate.

Boundary reactions, cytosol, leaves the system: 5-Methylthio-5-deoxy-D-ribulose 1-phosphate; P-Cresol; 4-Hydroxy-benzyl alcohol; 5'-deoxyribose; S-Adenosyl-4-methylthio-2-oxobutanoate; Siroheme.